Phosphatidylethanolamine biosynthesis in Dactylellina haptotyla CBS 200.50

Class: Phospholipid metabolism. Proteins placed by automatic annotation (unreviewed entries).

Sub-pathway: phosphatidylethanolamine from CDP-diacylglycerol
Step 1 of 2: CDP-diacylglycerol--serine O-phosphatidyltransferase (EC 2.7.8.8). Genes: H072_2566 (S8BVG8)
  a CDP-1,2-diacyl-sn-glycerol + L-serine = a 1,2-diacyl-sn-glycero-3-phospho-L-serine + CMP + H(+) [RHEA:16913]
Step 2 of 2: phosphatidylserine decarboxylase (EC 4.1.1.65). Genes: PSD1 (H072_4854, S8BP21), PSD2 (H072_765, S8CBZ9)
  a 1,2-diacyl-sn-glycero-3-phospho-L-serine + H(+) = a 1,2-diacyl-sn-glycero-3-phosphoethanolamine + CO2 [RHEA:20828]

Not placed at a step:
Other members. Genes: H072_5288 (S8AD07)
